Mitochondrial fatty acid beta-oxidation in Nyctibius bracteatus

Class: Lipid metabolism. Proteins placed by automatic annotation (unreviewed entries).

Member: long-chain-acyl-CoA dehydrogenase (EC 1.3.8.8). Genes: Acadl (NYCBRA_R14129, A0A7K8SYN7)
  hexanoyl-CoA + oxidized [electron-transfer flavoprotein] + H(+) = (2E)-hexenoyl-CoA + reduced [electron-transfer flavoprotein] [RHEA:43464]
  oxidized [electron-transfer flavoprotein] + hexadecanoyl-CoA + H(+) = (2E)-hexadecenoyl-CoA + reduced [electron-transfer flavoprotein] [RHEA:43448]
  tetradecanoyl-CoA + oxidized [electron-transfer flavoprotein] + H(+) = (2E)-tetradecenoyl-CoA + reduced [electron-transfer flavoprotein] [RHEA:47316]
  dodecanoyl-CoA + oxidized [electron-transfer flavoprotein] + H(+) = (2E)-dodecenoyl-CoA + reduced [electron-transfer flavoprotein] [RHEA:47296]
  decanoyl-CoA + oxidized [electron-transfer flavoprotein] + H(+) = (2E)-decenoyl-CoA + reduced [electron-transfer flavoprotein] [RHEA:48176]
  octanoyl-CoA + oxidized [electron-transfer flavoprotein] + H(+) = (2E)-octenoyl-CoA + reduced [electron-transfer flavoprotein] [RHEA:48180]
  eicosanoyl-CoA + oxidized [electron-transfer flavoprotein] + H(+) = (2E)-eicosenoyl-CoA + reduced [electron-transfer flavoprotein] [RHEA:47236]
  oxidized [electron-transfer flavoprotein] + (9Z)-octadecenoyl-CoA + H(+) = (2E,9Z)-octadecadienoyl-CoA + reduced [electron-transfer flavoprotein] [RHEA:47300]
  a long-chain 2,3-saturated fatty acyl-CoA + oxidized [electron-transfer flavoprotein] + H(+) = a long-chain (2E)-enoyl-CoA + reduced [electron-transfer flavoprotein] [RHEA:17721]
  octadecanoyl-CoA + oxidized [electron-transfer flavoprotein] + H(+) = (2E)-octadecenoyl-CoA + reduced [electron-transfer flavoprotein] [RHEA:47240]
  (5Z)-tetradecenoyl-CoA + oxidized [electron-transfer flavoprotein] + H(+) = (2E,5Z)-tetradecadienoyl-CoA + reduced [electron-transfer flavoprotein] [RHEA:47448]
  docosanoyl-CoA + oxidized [electron-transfer flavoprotein] + H(+) = (2E)-docosenoyl-CoA + reduced [electron-transfer flavoprotein] [RHEA:47228]
  tetracosanoyl-CoA + oxidized [electron-transfer flavoprotein] + H(+) = (2E)-tetracosenoyl-CoA + reduced [electron-transfer flavoprotein] [RHEA:47232]
